L-lysine degradation via saccharopine pathway in Parapedobacter indicus

Class: Amino-acid degradation. Proteins placed by automatic annotation (unreviewed entries).

Sub-pathway: glutaryl-CoA from L-lysine
Step 6 of 6: dihydrolipoyllysine-residue succinyltransferase (EC 2.3.1.61). Genes: SAMN05444682_101468 (A0A1I3DHZ5)
  N(6)-[(R)-dihydrolipoyl]-L-lysyl-[protein] + succinyl-CoA = N(6)-[(R)-S(8)-succinyldihydrolipoyl]-L-lysyl-[protein] + CoA [RHEA:15213]
